Pyrimidine degradation in Defluviicoccus vanus Ben 114

Genome GCF_014672695.1 (Alphaproteobacteria); 3 of 7 orthologous groups present.

- PncA, Ureidoacrylate amidohydrolase (COG1335; EC 3.5.1.110): HQ394_RS04005 (WP_190262123.1, 190 aa), HQ394_RS08695 (WP_190262904.1, 199 aa), HQ394_RS15000 (WP_190260896.1, 163 aa)
- RidA, Enamine deaminase RidA (COG0251; EC 3.5.99.10): HQ394_RS06185 (WP_190262538.1, 155 aa)
- NfnB, Malonic semialdehyde reductase (COG0778; EC 1.1.1.298): HQ394_RS05435 (WP_190262418.1, 193 aa), HQ394_RS13800 (WP_190260715.1, 201 aa), HQ394_RS16780 (WP_190261170.1, 220 aa), HQ394_RS19700 (WP_223291926.1, 364 aa)
Not found in this genome: SsuD (COG2141), YdfG (COG4221), RutF (COG1853), UraA (COG2233)
